One subsystem of AGORA2 Providencia alcalifaciens Dmel2, a genome-scale metabolic model of Providencia alcalifaciens Dmel2, version 2.01: 13 reactions and 11 genes.
Reactions are grouped by the subsystem they have in other AGORA2 strains.

1. ATP:Pantothenate 4-Phosphotransferase, EC 2.7.1.33
   ATP + pantetheine <-> ADP + H+ + Pantetheine 4-phosphate  (cytoplasm)
   Genes: 1141661.3.3805_7.peg

2. Phosphopantetheine Adenylyltransferase (Ec 2.7.7.3)
   ATP + H+ + Pantetheine 4-phosphate -> Dephospho-CoA + Diphosphate  (cytoplasm)
   Genes: 1141661.3.3392_15.peg

3. Dephospho Coenzyme A Kinase, EC 2.7.1.24
   ATP + Dephospho-CoA -> ADP + CoA + H+  (cytoplasm)
   Genes: 1141661.3.246_12.peg

4. 2 dehydropantoate formaldehyde lyase 3 methyl 2 oxobutanoate forming
   2-Dehydropantoate <-> 3-methyl-2-oxobutanoate + formaldehyde  (cytoplasm)
   Genes: OO9_RS15295

5. 3-methyl-2-oxobutanoate hydroxymethyltransferase, EC 2.1.2.11
   3-methyl-2-oxobutanoate + H2O + 5,10-Methylenetetrahydrofolate -> 2-Dehydropantoate + 5,6,7,8-Tetrahydrofolate  (cytoplasm)
   Genes: 1141661.3.75.peg

6. 2-dehydropantoate 2-reductase, EC 1.1.1.169
   2-Dehydropantoate + H+ + NADPH -> NADP+ + (R)-Pantoate  (cytoplasm)
   Genes: 1141661.3.2628.peg

7. pantothenate synthase, EC 6.3.2.1
   beta-alanine + ATP + (R)-Pantoate -> AMP + H+ + (R)-Pantothenate + Diphosphate  (cytoplasm)
   Genes: 1141661.3.74.peg

8. Pantothenate Kinase, EC 2.7.1.33
   ATP + (R)-Pantothenate -> D-4-Phosphopantothenate + ADP + H+  (cytoplasm)
   Genes: 1141661.3.3805_7.peg

9. Phosphopantothenate-Cysteine Ligase, EC 6.3.2.-, 6.3.2.5
   D-4-Phosphopantothenate + ATP + L-cysteine -> N-((R)-4-Phosphopantothenoyl)-L-cysteine + AMP + H+ + Diphosphate  (cytoplasm)
   Genes: OO9_RS17065

10. Phosphopantothenoylcysteine Decarboxylase, EC 4.1.1.36
   N-((R)-4-Phosphopantothenoyl)-L-cysteine + H+ -> CO2 + Pantetheine 4-phosphate  (cytoplasm)
   Genes: 1141661.3.3405.peg

11. (R)-4-Phosphopantothenate:L-Cysteine Ligase Ec:6.3.2.5
   D-4-Phosphopantothenate + CTP + L-cysteine -> N-((R)-4-Phosphopantothenoyl)-L-cysteine + CMP + H+ + Diphosphate  (cytoplasm)
   Genes: 1141661.3.3405.peg

12. acyl-carrier protein synthase, EC 2.7.8.7
   apoprotein + CoA -> acyl carrier protein + H+ + adenosine 3,5-bismonophosphate(4-)  (cytoplasm)
   Genes: OO9_RS02110

13. [acyl-carrier-protein] phosphodiesterase, EC 3.1.4.14
   acyl carrier protein + H2O -> apoprotein + H+ + Pantetheine 4-phosphate  (cytoplasm)
   Genes: OO9_RS13360

Subsystem: CoA synthesis